Organism: Avicennia marina
Source: MapMan bin assignment (PLAZA 5.0)

Genes assigned to this bin (8):
MSTRG.28257, MSTRG.7787, MSTRG.24887, MSTRG.6544, MSTRG.10854, MSTRG.8664, MSTRG.6546, MSTRG.14840

MapMan bin: Chromatin organisation > post-translational histone modification > histone lysine methylation > class-III histone methyltransferase (Trithorax)
Identifier: 12.3.3.4
Parent bin: Chromatin organisation > post-translational histone modification > histone lysine methylation
